A KEGG organism pathway
Organism: Robiginitalea rubriflava IMCC43444
Projected from a reference pathway through KEGG orthologs, so not all of it need apply to this organism.
Only part of this genome's gene assignments is listed here.

Reactions:
* Selenate => Adenylyl selenate. ATP + Selenate <=> Diphosphate + Adenylyl selenate (R04929, EC 2.7.7.4). Catalysed by sulfate adenylyltransferase subunit 2: cysD (ACT6NU_02620).

This pathway is Selenocompound metabolism - Robiginitalea rubriflava IMCC43444.
KEGG pathway rrv00450
Class: Metabolism > Metabolism of other amino acids
